Chorismate biosynthesis in Actinomycetospora cinnamomea

Class: Metabolic intermediate biosynthesis. Proteins placed by automatic annotation (unreviewed entries).

Sub-pathway: chorismate from D-erythrose 4-phosphate and phosphoenolpyruvate
Step 1 of 7: 3-deoxy-7-phosphoheptulonate synthase (EC 2.5.1.54). Genes: C8D89_107105 (A0A2U1F9R6)
  D-erythrose 4-phosphate + phosphoenolpyruvate + H2O = 7-phospho-2-dehydro-3-deoxy-D-arabino-heptonate + phosphate [RHEA:14717]
Step 2 of 7: 3-dehydroquinate synthase (EC 4.2.3.4). Genes: aroB (C8D89_103144, A0A2U1FI07)
  7-phospho-2-dehydro-3-deoxy-D-arabino-heptonate = 3-dehydroquinate + phosphate [RHEA:21968]
Step 3 of 7: 3-dehydroquinate dehydratase (EC 4.2.1.10). Genes: aroQ (C8D89_102394, A0A2U1FM48)
  3-dehydroquinate = 3-dehydroshikimate + H2O [RHEA:21096]
Step 5 of 7: shikimate kinase (EC 2.7.1.71). Genes: aroK (C8D89_103145, A0A2U1FI16)
  shikimate + ATP = 3-phosphoshikimate + ADP + H(+) [RHEA:13121]
Step 6 of 7: 3-phosphoshikimate 1-carboxyvinyltransferase (EC 2.5.1.19). Genes: aroA (C8D89_101739, A0A2U1FRP1)
  3-phosphoshikimate + phosphoenolpyruvate = 5-O-(1-carboxyvinyl)-3-phosphoshikimate + phosphate [RHEA:21256]
Step 7 of 7: chorismate synthase (EC 4.2.3.5). Genes: aroC (C8D89_103146, A0A2U1FI13)
  5-O-(1-carboxyvinyl)-3-phosphoshikimate = chorismate + phosphate [RHEA:21020]
